Acyl-CoA synthetase pathway

Organism: Humulus lupulus var. lupulus
Source: Plant Reactome R-HLP-1119623

Inferred computationally, by protein orthology, from the curated rice pathway; names of forms and residue numbers follow that pathway's proteins.

Part of: Fatty acid and lipid metabolism

Steps:

Reaction 1: a fatty acid+coenzyme A+ATP->a fatty acyl CoA+diphosphate+AMP
a fatty acid + CoA-SH + ATP -> FACoA + PPi + AMP
Location: cytosol
Enzyme or catalyst: Homologues of Long-chain-fatty-acid--CoA ligase (LOC_OS12G07110.1), long-chain fatty acid-CoA ligase activity (EC 6.2.1.3)
Where:
  a fatty acid = fatty acid
  CoA-SH = coenzyme A(4-)
  FACoA = fatty acyl-CoA(4-)
  Homologues of Long-chain-fatty-acid--CoA ligase (LOC_OS12G07110.1) = any of HUMLU_pri_001101F.g26.t1, HUMLU_pri_004119F.g4.t2

Participating genes (2): HUMLU_pri_001101F.g26.t1, HUMLU_pri_004119F.g4.t2